ecModel_batch (Yeast-Species-GEMs, ec_Zygosaccharomyces_rouxii_GEM): Glycerophospholipid metabolism (part 6 of 8)
Organism: Zygosaccharomyces rouxii
887 reactions and 34 genes.

575. MLCL (2-18:1, 3-18:1, 4-16:1):PC (1-16:0, 2-16:1) acyltransferase, mitochondrial membrane, EC 2.3.1.23
   monolysocardiolipin (2-18:1, 3-18:1, 4-16:1) + phosphatidylcholine (1-16:0, 2-16:1) => cardiolipin (1-16:1, 2-18:1, 3-18:1, 4-16:1) + 1-acylglycerophosphocholine (16:0)  (mitochondrial membrane)
   Genes: C5DQZ6_ZYGRC

576. MLCL (2-18:1, 3-18:1, 4-16:1):PC (1-16:1, 2-16:1) acyltransferase, mitochondrial membrane (reversible), EC 2.3.1.23
   cardiolipin (1-16:1, 2-18:1, 3-18:1, 4-16:1) + 1-acylglycerophosphocholine (16:1) => monolysocardiolipin (2-18:1, 3-18:1, 4-16:1) + phosphatidylcholine (1-16:1, 2-16:1)  (mitochondrial membrane)
   Genes: C5DQZ6_ZYGRC

577. MLCL (2-18:1, 3-18:1, 4-16:1):PC (1-16:1, 2-16:1) acyltransferase, mitochondrial membrane, EC 2.3.1.23
   monolysocardiolipin (2-18:1, 3-18:1, 4-16:1) + phosphatidylcholine (1-16:1, 2-16:1) => cardiolipin (1-16:1, 2-18:1, 3-18:1, 4-16:1) + 1-acylglycerophosphocholine (16:1)  (mitochondrial membrane)
   Genes: C5DQZ6_ZYGRC

578. MLCL (2-18:1, 3-18:1, 4-16:1):PC (1-18:0, 2-16:1) acyltransferase, mitochondrial membrane (reversible), EC 2.3.1.23
   cardiolipin (1-16:1, 2-18:1, 3-18:1, 4-16:1) + 1-acylglycerophosphocholine (18:0) => monolysocardiolipin (2-18:1, 3-18:1, 4-16:1) + phosphatidylcholine (1-18:0, 2-16:1)  (mitochondrial membrane)
   Genes: C5DQZ6_ZYGRC

579. MLCL (2-18:1, 3-18:1, 4-16:1):PC (1-18:0, 2-16:1) acyltransferase, mitochondrial membrane, EC 2.3.1.23
   monolysocardiolipin (2-18:1, 3-18:1, 4-16:1) + phosphatidylcholine (1-18:0, 2-16:1) => cardiolipin (1-16:1, 2-18:1, 3-18:1, 4-16:1) + 1-acylglycerophosphocholine (18:0)  (mitochondrial membrane)
   Genes: C5DQZ6_ZYGRC

580. MLCL (2-18:1, 3-18:1, 4-16:1):PC (1-18:1, 2-16:1) acyltransferase, mitochondrial membrane (reversible), EC 2.3.1.23
   cardiolipin (1-16:1, 2-18:1, 3-18:1, 4-16:1) + 1-acylglycerophosphocholine (18:1) => monolysocardiolipin (2-18:1, 3-18:1, 4-16:1) + phosphatidylcholine (1-18:1, 2-16:1)  (mitochondrial membrane)
   Genes: C5DQZ6_ZYGRC

581. MLCL (2-18:1, 3-18:1, 4-16:1):PC (1-18:1, 2-16:1) acyltransferase, mitochondrial membrane, EC 2.3.1.23
   monolysocardiolipin (2-18:1, 3-18:1, 4-16:1) + phosphatidylcholine (1-18:1, 2-16:1) => cardiolipin (1-16:1, 2-18:1, 3-18:1, 4-16:1) + 1-acylglycerophosphocholine (18:1)  (mitochondrial membrane)
   Genes: C5DQZ6_ZYGRC

582. MLCL (1-16:1, 2-18:1, 4-16:1):PC (1-16:0, 2-18:1) acyltransferase, mitochondrial membrane (reversible), EC 2.3.1.23
   cardiolipin (1-16:1, 2-18:1, 3-18:1, 4-16:1) + 1-acylglycerophosphocholine (16:0) => monolysocardiolipin (1-16:1, 2-18:1, 4-16:1) + phosphatidylcholine (1-16:0, 2-18:1)  (mitochondrial membrane)
   Genes: C5DQZ6_ZYGRC

583. MLCL (1-16:1, 2-18:1, 4-16:1):PC (1-16:1, 2-18:1) acyltransferase, mitochondrial membrane, EC 2.3.1.23
   monolysocardiolipin (1-16:1, 2-18:1, 4-16:1) + phosphatidylcholine (1-16:1, 2-18:1) => cardiolipin (1-16:1, 2-18:1, 3-18:1, 4-16:1) + 1-acylglycerophosphocholine (16:1)  (mitochondrial membrane)
   Genes: C5DQZ6_ZYGRC

584. MLCL (1-16:1, 2-18:1, 4-16:1):PC (1-16:1, 2-18:1) acyltransferase, mitochondrial membrane (reversible), EC 2.3.1.23
   cardiolipin (1-16:1, 2-18:1, 3-18:1, 4-16:1) + 1-acylglycerophosphocholine (16:1) => monolysocardiolipin (1-16:1, 2-18:1, 4-16:1) + phosphatidylcholine (1-16:1, 2-18:1)  (mitochondrial membrane)
   Genes: C5DQZ6_ZYGRC

585. MLCL (1-16:1, 2-18:1, 4-16:1):PC (1-18:0, 2-18:1) acyltransferase, mitochondrial membrane, EC 2.3.1.23
   monolysocardiolipin (1-16:1, 2-18:1, 4-16:1) + phosphatidylcholine (1-18:0, 2-18:1) => cardiolipin (1-16:1, 2-18:1, 3-18:1, 4-16:1) + 1-acylglycerophosphocholine (18:0)  (mitochondrial membrane)
   Genes: C5DQZ6_ZYGRC

586. MLCL (1-16:1, 2-18:1, 4-16:1):PC (1-18:0, 2-18:1) acyltransferase, mitochondrial membrane (reversible), EC 2.3.1.23
   cardiolipin (1-16:1, 2-18:1, 3-18:1, 4-16:1) + 1-acylglycerophosphocholine (18:0) => monolysocardiolipin (1-16:1, 2-18:1, 4-16:1) + phosphatidylcholine (1-18:0, 2-18:1)  (mitochondrial membrane)
   Genes: C5DQZ6_ZYGRC

587. MLCL (1-16:1, 2-18:1, 4-16:1):PC (1-18:1, 2-18:1) acyltransferase, mitochondrial membrane, EC 2.3.1.23
   monolysocardiolipin (1-16:1, 2-18:1, 4-16:1) + phosphatidylcholine (1-18:1, 2-18:1) => cardiolipin (1-16:1, 2-18:1, 3-18:1, 4-16:1) + 1-acylglycerophosphocholine (18:1)  (mitochondrial membrane)
   Genes: C5DQZ6_ZYGRC

588. MLCL (1-16:1, 2-18:1, 4-16:1):PC (1-18:1, 2-18:1) acyltransferase, mitochondrial membrane (reversible), EC 2.3.1.23
   cardiolipin (1-16:1, 2-18:1, 3-18:1, 4-16:1) + 1-acylglycerophosphocholine (18:1) => monolysocardiolipin (1-16:1, 2-18:1, 4-16:1) + phosphatidylcholine (1-18:1, 2-18:1)  (mitochondrial membrane)
   Genes: C5DQZ6_ZYGRC

589. MLCL (2-18:1, 3-16:0, 4-16:1):PC (1-18:1, 2-18:1) acyltransferase, mitochondrial membrane, EC 2.3.1.23
   monolysocardiolipin (2-18:1, 3-16:0, 4-16:1) + phosphatidylcholine (1-18:1, 2-18:1) => 1-acylglycerophosphocholine (18:1) + cardiolipin (1-18:1, 2-18:1, 3-16:0, 4-16:1)  (mitochondrial membrane)
   Genes: C5DQZ6_ZYGRC

590. MLCL (2-16:1, 3-16:0, 4-16:1):PC (1-18:1, 2-18:1) acyltransferase, mitochondrial membrane (reversible), EC 2.3.1.23
   cardiolipin (1-18:1, 2-16:1, 3-16:0, 4-16:1) + 1-acylglycerophosphocholine (18:1) => monolysocardiolipin (2-16:1, 3-16:0, 4-16:1) + phosphatidylcholine (1-18:1, 2-18:1)  (mitochondrial membrane)
   Genes: C5DQZ6_ZYGRC

591. MLCL (2-18:1, 3-16:1, 4-16:1):PC (1-18:1, 2-18:1) acyltransferase, mitochondrial membrane, EC 2.3.1.23
   monolysocardiolipin (2-18:1, 3-16:1, 4-16:1) + phosphatidylcholine (1-18:1, 2-18:1) => 1-acylglycerophosphocholine (18:1) + cardiolipin (1-18:1, 2-18:1, 3-16:1, 4-16:1)  (mitochondrial membrane)
   Genes: C5DQZ6_ZYGRC

592. MLCL (2-16:1, 3-16:0, 4-18:1):PC (1-18:1, 2-18:1) acyltransferase, mitochondrial membrane (reversible), EC 2.3.1.23
   cardiolipin (1-18:1, 2-16:1, 3-16:0, 4-18:1) + 1-acylglycerophosphocholine (18:1) => monolysocardiolipin (2-16:1, 3-16:0, 4-18:1) + phosphatidylcholine (1-18:1, 2-18:1)  (mitochondrial membrane)
   Genes: C5DQZ6_ZYGRC

593. MLCL (2-18:1, 3-18:0, 4-16:1):PC (1-18:1, 2-18:1) acyltransferase, mitochondrial membrane, EC 2.3.1.23
   monolysocardiolipin (2-18:1, 3-18:0, 4-16:1) + phosphatidylcholine (1-18:1, 2-18:1) => 1-acylglycerophosphocholine (18:1) + cardiolipin (1-18:1, 2-18:1, 3-18:0, 4-16:1)  (mitochondrial membrane)
   Genes: C5DQZ6_ZYGRC

594. MLCL (2-18:1, 3-16:0, 4-16:1):PC (1-18:1, 2-16:1) acyltransferase, mitochondrial membrane (reversible), EC 2.3.1.23
   cardiolipin (1-16:1, 2-18:1, 3-16:0, 4-16:1) + 1-acylglycerophosphocholine (18:1) => monolysocardiolipin (2-18:1, 3-16:0, 4-16:1) + phosphatidylcholine (1-18:1, 2-16:1)  (mitochondrial membrane)
   Genes: C5DQZ6_ZYGRC

595. MLCL (2-18:1, 3-16:0, 4-16:1):PC (1-16:1, 2-16:1) acyltransferase, mitochondrial membrane, EC 2.3.1.23
   monolysocardiolipin (2-18:1, 3-16:0, 4-16:1) + phosphatidylcholine (1-16:1, 2-16:1) => cardiolipin (1-16:1, 2-18:1, 3-16:0, 4-16:1) + 1-acylglycerophosphocholine (16:1)  (mitochondrial membrane)
   Genes: C5DQZ6_ZYGRC

596. MLCL (2-18:1, 3-16:0, 4-16:1):PC (1-16:0, 2-16:1) acyltransferase, mitochondrial membrane (reversible), EC 2.3.1.23
   cardiolipin (1-16:1, 2-18:1, 3-16:0, 4-16:1) + 1-acylglycerophosphocholine (16:0) => monolysocardiolipin (2-18:1, 3-16:0, 4-16:1) + phosphatidylcholine (1-16:0, 2-16:1)  (mitochondrial membrane)
   Genes: C5DQZ6_ZYGRC

597. MLCL (2-18:1, 3-16:0, 4-16:1):PC (1-18:0, 2-16:1) acyltransferase, mitochondrial membrane, EC 2.3.1.23
   monolysocardiolipin (2-18:1, 3-16:0, 4-16:1) + phosphatidylcholine (1-18:0, 2-16:1) => cardiolipin (1-16:1, 2-18:1, 3-16:0, 4-16:1) + 1-acylglycerophosphocholine (18:0)  (mitochondrial membrane)
   Genes: C5DQZ6_ZYGRC

598. MLCL (2-18:1, 3-16:0, 4-16:1):PC (1-16:1, 2-16:1) acyltransferase, mitochondrial membrane (reversible), EC 2.3.1.23
   cardiolipin (1-16:1, 2-18:1, 3-16:0, 4-16:1) + 1-acylglycerophosphocholine (16:1) => monolysocardiolipin (2-18:1, 3-16:0, 4-16:1) + phosphatidylcholine (1-16:1, 2-16:1)  (mitochondrial membrane)
   Genes: C5DQZ6_ZYGRC

599. MLCL (2-18:1, 3-16:0, 4-16:1):PC (1-18:1, 2-16:1) acyltransferase, mitochondrial membrane, EC 2.3.1.23
   monolysocardiolipin (2-18:1, 3-16:0, 4-16:1) + phosphatidylcholine (1-18:1, 2-16:1) => cardiolipin (1-16:1, 2-18:1, 3-16:0, 4-16:1) + 1-acylglycerophosphocholine (18:1)  (mitochondrial membrane)
   Genes: C5DQZ6_ZYGRC

600. MLCL (2-18:1, 3-16:0, 4-16:1):PC (1-18:1, 2-18:1) acyltransferase, mitochondrial membrane (reversible), EC 2.3.1.23
   1-acylglycerophosphocholine (18:1) + cardiolipin (1-18:1, 2-18:1, 3-16:0, 4-16:1) => monolysocardiolipin (2-18:1, 3-16:0, 4-16:1) + phosphatidylcholine (1-18:1, 2-18:1)  (mitochondrial membrane)
   Genes: C5DQZ6_ZYGRC

601. MLCL (2-18:1, 3-16:0, 4-16:1):PC (1-16:0, 2-18:1) acyltransferase, mitochondrial membrane, EC 2.3.1.23
   monolysocardiolipin (2-18:1, 3-16:0, 4-16:1) + phosphatidylcholine (1-16:0, 2-18:1) => 1-acylglycerophosphocholine (16:0) + cardiolipin (1-18:1, 2-18:1, 3-16:0, 4-16:1)  (mitochondrial membrane)
   Genes: C5DQZ6_ZYGRC

602. MLCL (2-18:1, 3-16:0, 4-16:1):PC (1-16:0, 2-18:1) acyltransferase, mitochondrial membrane (reversible), EC 2.3.1.23
   1-acylglycerophosphocholine (16:0) + cardiolipin (1-18:1, 2-18:1, 3-16:0, 4-16:1) => monolysocardiolipin (2-18:1, 3-16:0, 4-16:1) + phosphatidylcholine (1-16:0, 2-18:1)  (mitochondrial membrane)
   Genes: C5DQZ6_ZYGRC

603. MLCL (2-18:1, 3-16:0, 4-16:1):PC (1-16:1, 2-18:1) acyltransferase, mitochondrial membrane, EC 2.3.1.23
   monolysocardiolipin (2-18:1, 3-16:0, 4-16:1) + phosphatidylcholine (1-16:1, 2-18:1) => 1-acylglycerophosphocholine (16:1) + cardiolipin (1-18:1, 2-18:1, 3-16:0, 4-16:1)  (mitochondrial membrane)
   Genes: C5DQZ6_ZYGRC

604. MLCL (2-18:1, 3-16:0, 4-16:1):PC (1-16:1, 2-18:1) acyltransferase, mitochondrial membrane (reversible), EC 2.3.1.23
   1-acylglycerophosphocholine (16:1) + cardiolipin (1-18:1, 2-18:1, 3-16:0, 4-16:1) => monolysocardiolipin (2-18:1, 3-16:0, 4-16:1) + phosphatidylcholine (1-16:1, 2-18:1)  (mitochondrial membrane)
   Genes: C5DQZ6_ZYGRC

605. MLCL (2-18:1, 3-16:1, 4-16:1):PC (1-16:1, 2-18:1) acyltransferase, mitochondrial membrane, EC 2.3.1.23
   monolysocardiolipin (2-18:1, 3-16:1, 4-16:1) + phosphatidylcholine (1-16:1, 2-18:1) => 1-acylglycerophosphocholine (16:1) + cardiolipin (1-18:1, 2-18:1, 3-16:1, 4-16:1)  (mitochondrial membrane)
   Genes: C5DQZ6_ZYGRC

606. MLCL (2-18:1, 3-16:1, 4-16:1):PC (1-16:1, 2-18:1) acyltransferase, mitochondrial membrane (reversible), EC 2.3.1.23
   1-acylglycerophosphocholine (16:1) + cardiolipin (1-18:1, 2-18:1, 3-16:1, 4-16:1) => monolysocardiolipin (2-18:1, 3-16:1, 4-16:1) + phosphatidylcholine (1-16:1, 2-18:1)  (mitochondrial membrane)
   Genes: C5DQZ6_ZYGRC

607. MLCL (2-18:1, 3-16:1, 4-16:1):PC (1-16:0, 2-18:1) acyltransferase, mitochondrial membrane, EC 2.3.1.23
   monolysocardiolipin (2-18:1, 3-16:1, 4-16:1) + phosphatidylcholine (1-16:0, 2-18:1) => 1-acylglycerophosphocholine (16:0) + cardiolipin (1-18:1, 2-18:1, 3-16:1, 4-16:1)  (mitochondrial membrane)
   Genes: C5DQZ6_ZYGRC

608. MLCL (2-18:1, 3-16:1, 4-16:1):PC (1-16:0, 2-18:1) acyltransferase, mitochondrial membrane (reversible), EC 2.3.1.23
   1-acylglycerophosphocholine (16:0) + cardiolipin (1-18:1, 2-18:1, 3-16:1, 4-16:1) => monolysocardiolipin (2-18:1, 3-16:1, 4-16:1) + phosphatidylcholine (1-16:0, 2-18:1)  (mitochondrial membrane)
   Genes: C5DQZ6_ZYGRC

609. MLCL (2-18:1, 3-16:1, 4-16:1):PC (1-18:0, 2-18:1) acyltransferase, mitochondrial membrane, EC 2.3.1.23
   monolysocardiolipin (2-18:1, 3-16:1, 4-16:1) + phosphatidylcholine (1-18:0, 2-18:1) => 1-acylglycerophosphocholine (18:0) + cardiolipin (1-18:1, 2-18:1, 3-16:1, 4-16:1)  (mitochondrial membrane)
   Genes: C5DQZ6_ZYGRC

610. MLCL (2-18:1, 3-16:0, 4-16:1):PC (1-18:0, 2-18:1) acyltransferase, mitochondrial membrane (reversible), EC 2.3.1.23
   1-acylglycerophosphocholine (18:0) + cardiolipin (1-18:1, 2-18:1, 3-16:0, 4-16:1) => monolysocardiolipin (2-18:1, 3-16:0, 4-16:1) + phosphatidylcholine (1-18:0, 2-18:1)  (mitochondrial membrane)
   Genes: C5DQZ6_ZYGRC

611. MLCL (2-18:1, 3-18:0, 4-16:1):PC (1-18:0, 2-18:1) acyltransferase, mitochondrial membrane, EC 2.3.1.23
   monolysocardiolipin (2-18:1, 3-18:0, 4-16:1) + phosphatidylcholine (1-18:0, 2-18:1) => 1-acylglycerophosphocholine (18:0) + cardiolipin (1-18:1, 2-18:1, 3-18:0, 4-16:1)  (mitochondrial membrane)
   Genes: C5DQZ6_ZYGRC

612. MLCL (2-18:1, 3-16:1, 4-16:1):PC (1-18:0, 2-18:1) acyltransferase, mitochondrial membrane (reversible), EC 2.3.1.23
   1-acylglycerophosphocholine (18:0) + cardiolipin (1-18:1, 2-18:1, 3-16:1, 4-16:1) => monolysocardiolipin (2-18:1, 3-16:1, 4-16:1) + phosphatidylcholine (1-18:0, 2-18:1)  (mitochondrial membrane)
   Genes: C5DQZ6_ZYGRC

613. MLCL (2-18:1, 3-18:1, 4-16:1):PC (1-18:0, 2-18:1) acyltransferase, mitochondrial membrane, EC 2.3.1.23
   monolysocardiolipin (2-18:1, 3-18:1, 4-16:1) + phosphatidylcholine (1-18:0, 2-18:1) => 1-acylglycerophosphocholine (18:0) + cardiolipin (1-18:1, 2-18:1, 3-18:1, 4-16:1)  (mitochondrial membrane)
   Genes: C5DQZ6_ZYGRC

614. MLCL (2-18:1, 3-18:0, 4-16:1):PC (1-18:0, 2-16:1) acyltransferase, mitochondrial membrane (reversible), EC 2.3.1.23
   cardiolipin (1-16:1, 2-18:1, 3-18:0, 4-16:1) + 1-acylglycerophosphocholine (18:0) => monolysocardiolipin (2-18:1, 3-18:0, 4-16:1) + phosphatidylcholine (1-18:0, 2-16:1)  (mitochondrial membrane)
   Genes: C5DQZ6_ZYGRC

615. MLCL (2-18:1, 3-18:0, 4-16:1):PC (1-16:0, 2-16:1) acyltransferase, mitochondrial membrane, EC 2.3.1.23
   monolysocardiolipin (2-18:1, 3-18:0, 4-16:1) + phosphatidylcholine (1-16:0, 2-16:1) => cardiolipin (1-16:1, 2-18:1, 3-18:0, 4-16:1) + 1-acylglycerophosphocholine (16:0)  (mitochondrial membrane)
   Genes: C5DQZ6_ZYGRC

616. CL (1-16:1, 2-18:1, 3-18:0, 4-16:1) phospholipase (3-position), mitochondrial membrane, EC 3.5.1.-
   H2O + cardiolipin (1-16:1, 2-18:1, 3-18:0, 4-16:1) => H+ + stearate + monolysocardiolipin (1-16:1, 2-18:1, 4-16:1)  (mitochondrial membrane)
   Genes: C5DT80_ZYGRC

617. MLCL (2-18:1, 3-18:0, 4-16:1):PC (1-16:0, 2-16:1) acyltransferase, mitochondrial membrane (reversible), EC 2.3.1.23
   cardiolipin (1-16:1, 2-18:1, 3-18:0, 4-16:1) + 1-acylglycerophosphocholine (16:0) => monolysocardiolipin (2-18:1, 3-18:0, 4-16:1) + phosphatidylcholine (1-16:0, 2-16:1)  (mitochondrial membrane)
   Genes: C5DQZ6_ZYGRC

618. MLCL (2-18:1, 3-18:0, 4-16:1):PC (1-16:1, 2-16:1) acyltransferase, mitochondrial membrane, EC 2.3.1.23
   monolysocardiolipin (2-18:1, 3-18:0, 4-16:1) + phosphatidylcholine (1-16:1, 2-16:1) => cardiolipin (1-16:1, 2-18:1, 3-18:0, 4-16:1) + 1-acylglycerophosphocholine (16:1)  (mitochondrial membrane)
   Genes: C5DQZ6_ZYGRC

619. MLCL (2-18:1, 3-18:0, 4-16:1):PC (1-16:1, 2-16:1) acyltransferase, mitochondrial membrane (reversible), EC 2.3.1.23
   cardiolipin (1-16:1, 2-18:1, 3-18:0, 4-16:1) + 1-acylglycerophosphocholine (16:1) => monolysocardiolipin (2-18:1, 3-18:0, 4-16:1) + phosphatidylcholine (1-16:1, 2-16:1)  (mitochondrial membrane)
   Genes: C5DQZ6_ZYGRC

620. MLCL (2-18:1, 3-18:0, 4-16:1):PC (1-18:0, 2-16:1) acyltransferase, mitochondrial membrane, EC 2.3.1.23
   monolysocardiolipin (2-18:1, 3-18:0, 4-16:1) + phosphatidylcholine (1-18:0, 2-16:1) => cardiolipin (1-16:1, 2-18:1, 3-18:0, 4-16:1) + 1-acylglycerophosphocholine (18:0)  (mitochondrial membrane)
   Genes: C5DQZ6_ZYGRC

621. MLCL (2-18:1, 3-18:0, 4-16:1):PC (1-18:1, 2-16:1) acyltransferase, mitochondrial membrane (reversible), EC 2.3.1.23
   cardiolipin (1-16:1, 2-18:1, 3-18:0, 4-16:1) + 1-acylglycerophosphocholine (18:1) => monolysocardiolipin (2-18:1, 3-18:0, 4-16:1) + phosphatidylcholine (1-18:1, 2-16:1)  (mitochondrial membrane)
   Genes: C5DQZ6_ZYGRC

622. MLCL (2-18:1, 3-18:0, 4-16:1):PC (1-18:1, 2-16:1) acyltransferase, mitochondrial membrane, EC 2.3.1.23
   monolysocardiolipin (2-18:1, 3-18:0, 4-16:1) + phosphatidylcholine (1-18:1, 2-16:1) => cardiolipin (1-16:1, 2-18:1, 3-18:0, 4-16:1) + 1-acylglycerophosphocholine (18:1)  (mitochondrial membrane)
   Genes: C5DQZ6_ZYGRC

623. MLCL (2-18:1, 3-16:1, 4-16:1):PC (1-18:1, 2-18:1) acyltransferase, mitochondrial membrane (reversible), EC 2.3.1.23
   1-acylglycerophosphocholine (18:1) + cardiolipin (1-18:1, 2-18:1, 3-16:1, 4-16:1) => monolysocardiolipin (2-18:1, 3-16:1, 4-16:1) + phosphatidylcholine (1-18:1, 2-18:1)  (mitochondrial membrane)
   Genes: C5DQZ6_ZYGRC

624. MLCL (2-18:1, 3-18:1, 4-16:1):PC (1-18:1, 2-18:1) acyltransferase, mitochondrial membrane, EC 2.3.1.23
   monolysocardiolipin (2-18:1, 3-18:1, 4-16:1) + phosphatidylcholine (1-18:1, 2-18:1) => 1-acylglycerophosphocholine (18:1) + cardiolipin (1-18:1, 2-18:1, 3-18:1, 4-16:1)  (mitochondrial membrane)
   Genes: C5DQZ6_ZYGRC

625. MLCL (2-18:1, 3-18:0, 4-16:1):PC (1-18:1, 2-18:1) acyltransferase, mitochondrial membrane (reversible), EC 2.3.1.23
   1-acylglycerophosphocholine (18:1) + cardiolipin (1-18:1, 2-18:1, 3-18:0, 4-16:1) => monolysocardiolipin (2-18:1, 3-18:0, 4-16:1) + phosphatidylcholine (1-18:1, 2-18:1)  (mitochondrial membrane)
   Genes: C5DQZ6_ZYGRC

626. MLCL (2-18:1, 3-18:0, 4-16:1):PC (1-16:0, 2-18:1) acyltransferase, mitochondrial membrane, EC 2.3.1.23
   monolysocardiolipin (2-18:1, 3-18:0, 4-16:1) + phosphatidylcholine (1-16:0, 2-18:1) => 1-acylglycerophosphocholine (16:0) + cardiolipin (1-18:1, 2-18:1, 3-18:0, 4-16:1)  (mitochondrial membrane)
   Genes: C5DQZ6_ZYGRC

627. MLCL (2-18:1, 3-18:0, 4-16:1):PC (1-16:0, 2-18:1) acyltransferase, mitochondrial membrane (reversible), EC 2.3.1.23
   1-acylglycerophosphocholine (16:0) + cardiolipin (1-18:1, 2-18:1, 3-18:0, 4-16:1) => monolysocardiolipin (2-18:1, 3-18:0, 4-16:1) + phosphatidylcholine (1-16:0, 2-18:1)  (mitochondrial membrane)
   Genes: C5DQZ6_ZYGRC

628. MLCL (2-18:1, 3-18:0, 4-16:1):PC (1-16:1, 2-18:1) acyltransferase, mitochondrial membrane, EC 2.3.1.23
   monolysocardiolipin (2-18:1, 3-18:0, 4-16:1) + phosphatidylcholine (1-16:1, 2-18:1) => 1-acylglycerophosphocholine (16:1) + cardiolipin (1-18:1, 2-18:1, 3-18:0, 4-16:1)  (mitochondrial membrane)
   Genes: C5DQZ6_ZYGRC

629. MLCL (2-18:1, 3-18:0, 4-16:1):PC (1-16:1, 2-18:1) acyltransferase, mitochondrial membrane (reversible), EC 2.3.1.23
   1-acylglycerophosphocholine (16:1) + cardiolipin (1-18:1, 2-18:1, 3-18:0, 4-16:1) => monolysocardiolipin (2-18:1, 3-18:0, 4-16:1) + phosphatidylcholine (1-16:1, 2-18:1)  (mitochondrial membrane)
   Genes: C5DQZ6_ZYGRC

630. MLCL (2-18:1, 3-18:1, 4-16:1):PC (1-16:1, 2-18:1) acyltransferase, mitochondrial membrane, EC 2.3.1.23
   monolysocardiolipin (2-18:1, 3-18:1, 4-16:1) + phosphatidylcholine (1-16:1, 2-18:1) => 1-acylglycerophosphocholine (16:1) + cardiolipin (1-18:1, 2-18:1, 3-18:1, 4-16:1)  (mitochondrial membrane)
   Genes: C5DQZ6_ZYGRC

631. MLCL (2-18:1, 3-18:1, 4-16:1):PC (1-16:1, 2-18:1) acyltransferase, mitochondrial membrane (reversible), EC 2.3.1.23
   1-acylglycerophosphocholine (16:1) + cardiolipin (1-18:1, 2-18:1, 3-18:1, 4-16:1) => monolysocardiolipin (2-18:1, 3-18:1, 4-16:1) + phosphatidylcholine (1-16:1, 2-18:1)  (mitochondrial membrane)
   Genes: C5DQZ6_ZYGRC

632. MLCL (2-18:1, 3-18:1, 4-16:1):PC (1-16:0, 2-18:1) acyltransferase, mitochondrial membrane, EC 2.3.1.23
   monolysocardiolipin (2-18:1, 3-18:1, 4-16:1) + phosphatidylcholine (1-16:0, 2-18:1) => 1-acylglycerophosphocholine (16:0) + cardiolipin (1-18:1, 2-18:1, 3-18:1, 4-16:1)  (mitochondrial membrane)
   Genes: C5DQZ6_ZYGRC

633. MLCL (2-18:1, 3-18:1, 4-16:1):PC (1-16:0, 2-18:1) acyltransferase, mitochondrial membrane (reversible), EC 2.3.1.23
   1-acylglycerophosphocholine (16:0) + cardiolipin (1-18:1, 2-18:1, 3-18:1, 4-16:1) => monolysocardiolipin (2-18:1, 3-18:1, 4-16:1) + phosphatidylcholine (1-16:0, 2-18:1)  (mitochondrial membrane)
   Genes: C5DQZ6_ZYGRC

634. MLCL (2-18:1, 3-16:0, 4-18:1):PC (1-16:0, 2-18:1) acyltransferase, mitochondrial membrane, EC 2.3.1.23
   monolysocardiolipin (2-18:1, 3-16:0, 4-18:1) + phosphatidylcholine (1-16:0, 2-18:1) => 1-acylglycerophosphocholine (16:0) + cardiolipin (1-18:1, 2-18:1, 3-16:0, 4-18:1)  (mitochondrial membrane)
   Genes: C5DQZ6_ZYGRC

635. MLCL (2-18:1, 3-16:0, 4-18:1):PC (1-16:0, 2-16:1) acyltransferase, mitochondrial membrane (reversible), EC 2.3.1.23
   cardiolipin (1-16:1, 2-18:1, 3-16:0, 4-18:1) + 1-acylglycerophosphocholine (16:0) => monolysocardiolipin (2-18:1, 3-16:0, 4-18:1) + phosphatidylcholine (1-16:0, 2-16:1)  (mitochondrial membrane)
   Genes: C5DQZ6_ZYGRC

636. MLCL (2-18:1, 3-16:0, 4-18:1):PC (1-16:0, 2-16:1) acyltransferase, mitochondrial membrane, EC 2.3.1.23
   monolysocardiolipin (2-18:1, 3-16:0, 4-18:1) + phosphatidylcholine (1-16:0, 2-16:1) => cardiolipin (1-16:1, 2-18:1, 3-16:0, 4-18:1) + 1-acylglycerophosphocholine (16:0)  (mitochondrial membrane)
   Genes: C5DQZ6_ZYGRC

637. CL (1-16:1, 2-18:1, 3-16:0, 4-18:1) phospholipase (3-position), mitochondrial membrane, EC 3.5.1.-
   H2O + cardiolipin (1-16:1, 2-18:1, 3-16:0, 4-18:1) => H+ + palmitate + monolysocardiolipin (1-16:1, 2-18:1, 4-18:1)  (mitochondrial membrane)
   Genes: C5DT80_ZYGRC

638. MLCL (1-16:1, 2-18:1, 4-18:1):PC (1-16:0, 2-16:1) acyltransferase, mitochondrial membrane, EC 2.3.1.23
   monolysocardiolipin (1-16:1, 2-18:1, 4-18:1) + phosphatidylcholine (1-16:0, 2-16:1) => cardiolipin (1-16:1, 2-18:1, 3-16:1, 4-18:1) + 1-acylglycerophosphocholine (16:0)  (mitochondrial membrane)
   Genes: C5DQZ6_ZYGRC

639. MLCL (2-18:1, 3-16:1, 4-18:1):PC (1-16:0, 2-16:1) acyltransferase, mitochondrial membrane (reversible), EC 2.3.1.23
   cardiolipin (1-16:1, 2-18:1, 3-16:1, 4-18:1) + 1-acylglycerophosphocholine (16:0) => monolysocardiolipin (2-18:1, 3-16:1, 4-18:1) + phosphatidylcholine (1-16:0, 2-16:1)  (mitochondrial membrane)
   Genes: C5DQZ6_ZYGRC

640. MLCL (2-18:1, 3-16:1, 4-18:1):PC (1-16:0, 2-16:1) acyltransferase, mitochondrial membrane, EC 2.3.1.23
   monolysocardiolipin (2-18:1, 3-16:1, 4-18:1) + phosphatidylcholine (1-16:0, 2-16:1) => cardiolipin (1-16:1, 2-18:1, 3-16:1, 4-18:1) + 1-acylglycerophosphocholine (16:0)  (mitochondrial membrane)
   Genes: C5DQZ6_ZYGRC

641. MLCL (2-18:1, 3-16:1, 4-18:1):PC (1-16:1, 2-16:1) acyltransferase, mitochondrial membrane (reversible), EC 2.3.1.23
   cardiolipin (1-16:1, 2-18:1, 3-16:1, 4-18:1) + 1-acylglycerophosphocholine (16:1) => monolysocardiolipin (2-18:1, 3-16:1, 4-18:1) + phosphatidylcholine (1-16:1, 2-16:1)  (mitochondrial membrane)
   Genes: C5DQZ6_ZYGRC

642. MLCL (2-18:1, 3-16:1, 4-18:1):PC (1-16:1, 2-16:1) acyltransferase, mitochondrial membrane, EC 2.3.1.23
   monolysocardiolipin (2-18:1, 3-16:1, 4-18:1) + phosphatidylcholine (1-16:1, 2-16:1) => cardiolipin (1-16:1, 2-18:1, 3-16:1, 4-18:1) + 1-acylglycerophosphocholine (16:1)  (mitochondrial membrane)
   Genes: C5DQZ6_ZYGRC

643. MLCL (2-18:1, 3-16:1, 4-18:1):PC (1-18:0, 2-16:1) acyltransferase, mitochondrial membrane (reversible), EC 2.3.1.23
   cardiolipin (1-16:1, 2-18:1, 3-16:1, 4-18:1) + 1-acylglycerophosphocholine (18:0) => monolysocardiolipin (2-18:1, 3-16:1, 4-18:1) + phosphatidylcholine (1-18:0, 2-16:1)  (mitochondrial membrane)
   Genes: C5DQZ6_ZYGRC

644. MLCL (2-18:1, 3-16:1, 4-18:1):PC (1-18:0, 2-16:1) acyltransferase, mitochondrial membrane, EC 2.3.1.23
   monolysocardiolipin (2-18:1, 3-16:1, 4-18:1) + phosphatidylcholine (1-18:0, 2-16:1) => cardiolipin (1-16:1, 2-18:1, 3-16:1, 4-18:1) + 1-acylglycerophosphocholine (18:0)  (mitochondrial membrane)
   Genes: C5DQZ6_ZYGRC

645. MLCL (2-18:1, 3-16:1, 4-18:1):PC (1-18:1, 2-16:1) acyltransferase, mitochondrial membrane (reversible), EC 2.3.1.23
   cardiolipin (1-16:1, 2-18:1, 3-16:1, 4-18:1) + 1-acylglycerophosphocholine (18:1) => monolysocardiolipin (2-18:1, 3-16:1, 4-18:1) + phosphatidylcholine (1-18:1, 2-16:1)  (mitochondrial membrane)
   Genes: C5DQZ6_ZYGRC

646. MLCL (2-18:1, 3-16:1, 4-18:1):PC (1-18:1, 2-16:1) acyltransferase, mitochondrial membrane, EC 2.3.1.23
   monolysocardiolipin (2-18:1, 3-16:1, 4-18:1) + phosphatidylcholine (1-18:1, 2-16:1) => cardiolipin (1-16:1, 2-18:1, 3-16:1, 4-18:1) + 1-acylglycerophosphocholine (18:1)  (mitochondrial membrane)
   Genes: C5DQZ6_ZYGRC

647. MLCL (1-16:1, 2-18:1, 4-18:1):PC (1-16:0, 2-16:1) acyltransferase, mitochondrial membrane (reversible), EC 2.3.1.23
   cardiolipin (1-16:1, 2-18:1, 3-16:1, 4-18:1) + 1-acylglycerophosphocholine (16:0) => monolysocardiolipin (1-16:1, 2-18:1, 4-18:1) + phosphatidylcholine (1-16:0, 2-16:1)  (mitochondrial membrane)
   Genes: C5DQZ6_ZYGRC

648. MLCL (1-16:1, 2-18:1, 4-18:1):PC (1-16:1, 2-16:1) acyltransferase, mitochondrial membrane, EC 2.3.1.23
   monolysocardiolipin (1-16:1, 2-18:1, 4-18:1) + phosphatidylcholine (1-16:1, 2-16:1) => cardiolipin (1-16:1, 2-18:1, 3-16:1, 4-18:1) + 1-acylglycerophosphocholine (16:1)  (mitochondrial membrane)
   Genes: C5DQZ6_ZYGRC

649. MLCL (1-16:1, 2-18:1, 4-18:1):PC (1-16:1, 2-16:1) acyltransferase, mitochondrial membrane (reversible), EC 2.3.1.23
   cardiolipin (1-16:1, 2-18:1, 3-16:1, 4-18:1) + 1-acylglycerophosphocholine (16:1) => monolysocardiolipin (1-16:1, 2-18:1, 4-18:1) + phosphatidylcholine (1-16:1, 2-16:1)  (mitochondrial membrane)
   Genes: C5DQZ6_ZYGRC

650. MLCL (1-16:1, 2-18:1, 4-18:1):PC (1-18:0, 2-16:1) acyltransferase, mitochondrial membrane, EC 2.3.1.23
   monolysocardiolipin (1-16:1, 2-18:1, 4-18:1) + phosphatidylcholine (1-18:0, 2-16:1) => cardiolipin (1-16:1, 2-18:1, 3-16:1, 4-18:1) + 1-acylglycerophosphocholine (18:0)  (mitochondrial membrane)
   Genes: C5DQZ6_ZYGRC

651. MLCL (1-16:1, 2-18:1, 4-18:1):PC (1-18:0, 2-16:1) acyltransferase, mitochondrial membrane (reversible), EC 2.3.1.23
   cardiolipin (1-16:1, 2-18:1, 3-16:1, 4-18:1) + 1-acylglycerophosphocholine (18:0) => monolysocardiolipin (1-16:1, 2-18:1, 4-18:1) + phosphatidylcholine (1-18:0, 2-16:1)  (mitochondrial membrane)
   Genes: C5DQZ6_ZYGRC

652. MLCL (1-16:1, 2-18:1, 4-18:1):PC (1-18:1, 2-16:1) acyltransferase, mitochondrial membrane, EC 2.3.1.23
   monolysocardiolipin (1-16:1, 2-18:1, 4-18:1) + phosphatidylcholine (1-18:1, 2-16:1) => cardiolipin (1-16:1, 2-18:1, 3-16:1, 4-18:1) + 1-acylglycerophosphocholine (18:1)  (mitochondrial membrane)
   Genes: C5DQZ6_ZYGRC

653. MLCL (1-16:1, 2-18:1, 4-18:1):PC (1-18:1, 2-16:1) acyltransferase, mitochondrial membrane (reversible), EC 2.3.1.23
   cardiolipin (1-16:1, 2-18:1, 3-16:1, 4-18:1) + 1-acylglycerophosphocholine (18:1) => monolysocardiolipin (1-16:1, 2-18:1, 4-18:1) + phosphatidylcholine (1-18:1, 2-16:1)  (mitochondrial membrane)
   Genes: C5DQZ6_ZYGRC

654. MLCL (1-16:1, 2-18:1, 4-18:1):PC (1-16:0, 2-18:1) acyltransferase, mitochondrial membrane, EC 2.3.1.23
   monolysocardiolipin (1-16:1, 2-18:1, 4-18:1) + phosphatidylcholine (1-16:0, 2-18:1) => 1-acylglycerophosphocholine (16:0) + cardiolipin (1-16:1, 2-18:1, 3-18:1, 4-18:1)  (mitochondrial membrane)
   Genes: C5DQZ6_ZYGRC

655. MLCL (2-18:1, 3-16:0, 4-18:1):PC (1-16:0, 2-18:1) acyltransferase, mitochondrial membrane (reversible), EC 2.3.1.23
   1-acylglycerophosphocholine (16:0) + cardiolipin (1-18:1, 2-18:1, 3-16:0, 4-18:1) => monolysocardiolipin (2-18:1, 3-16:0, 4-18:1) + phosphatidylcholine (1-16:0, 2-18:1)  (mitochondrial membrane)
   Genes: C5DQZ6_ZYGRC

656. MLCL (2-18:1, 3-16:0, 4-18:1):PC (1-16:1, 2-16:1) acyltransferase, mitochondrial membrane, EC 2.3.1.23
   monolysocardiolipin (2-18:1, 3-16:0, 4-18:1) + phosphatidylcholine (1-16:1, 2-16:1) => cardiolipin (1-16:1, 2-18:1, 3-16:0, 4-18:1) + 1-acylglycerophosphocholine (16:1)  (mitochondrial membrane)
   Genes: C5DQZ6_ZYGRC

657. MLCL (2-18:1, 3-16:0, 4-18:1):PC (1-16:1, 2-16:1) acyltransferase, mitochondrial membrane (reversible), EC 2.3.1.23
   cardiolipin (1-16:1, 2-18:1, 3-16:0, 4-18:1) + 1-acylglycerophosphocholine (16:1) => monolysocardiolipin (2-18:1, 3-16:0, 4-18:1) + phosphatidylcholine (1-16:1, 2-16:1)  (mitochondrial membrane)
   Genes: C5DQZ6_ZYGRC

658. MLCL (2-18:1, 3-16:0, 4-18:1):PC (1-18:0, 2-16:1) acyltransferase, mitochondrial membrane, EC 2.3.1.23
   monolysocardiolipin (2-18:1, 3-16:0, 4-18:1) + phosphatidylcholine (1-18:0, 2-16:1) => cardiolipin (1-16:1, 2-18:1, 3-16:0, 4-18:1) + 1-acylglycerophosphocholine (18:0)  (mitochondrial membrane)
   Genes: C5DQZ6_ZYGRC

659. MLCL (2-18:1, 3-16:0, 4-18:1):PC (1-18:0, 2-16:1) acyltransferase, mitochondrial membrane (reversible), EC 2.3.1.23
   cardiolipin (1-16:1, 2-18:1, 3-16:0, 4-18:1) + 1-acylglycerophosphocholine (18:0) => monolysocardiolipin (2-18:1, 3-16:0, 4-18:1) + phosphatidylcholine (1-18:0, 2-16:1)  (mitochondrial membrane)
   Genes: C5DQZ6_ZYGRC

660. MLCL (2-18:1, 3-16:0, 4-18:1):PC (1-18:1, 2-16:1) acyltransferase, mitochondrial membrane, EC 2.3.1.23
   monolysocardiolipin (2-18:1, 3-16:0, 4-18:1) + phosphatidylcholine (1-18:1, 2-16:1) => cardiolipin (1-16:1, 2-18:1, 3-16:0, 4-18:1) + 1-acylglycerophosphocholine (18:1)  (mitochondrial membrane)
   Genes: C5DQZ6_ZYGRC

661. MLCL (2-18:1, 3-16:0, 4-18:1):PC (1-18:1, 2-16:1) acyltransferase, mitochondrial membrane (reversible), EC 2.3.1.23
   cardiolipin (1-16:1, 2-18:1, 3-16:0, 4-18:1) + 1-acylglycerophosphocholine (18:1) => monolysocardiolipin (2-18:1, 3-16:0, 4-18:1) + phosphatidylcholine (1-18:1, 2-16:1)  (mitochondrial membrane)
   Genes: C5DQZ6_ZYGRC

662. MLCL (2-18:1, 3-16:0, 4-18:1):PC (1-16:1, 2-18:1) acyltransferase, mitochondrial membrane, EC 2.3.1.23
   monolysocardiolipin (2-18:1, 3-16:0, 4-18:1) + phosphatidylcholine (1-16:1, 2-18:1) => 1-acylglycerophosphocholine (16:1) + cardiolipin (1-18:1, 2-18:1, 3-16:0, 4-18:1)  (mitochondrial membrane)
   Genes: C5DQZ6_ZYGRC

663. MLCL (2-18:1, 3-16:0, 4-18:1):PC (1-16:1, 2-18:1) acyltransferase, mitochondrial membrane (reversible), EC 2.3.1.23
   1-acylglycerophosphocholine (16:1) + cardiolipin (1-18:1, 2-18:1, 3-16:0, 4-18:1) => monolysocardiolipin (2-18:1, 3-16:0, 4-18:1) + phosphatidylcholine (1-16:1, 2-18:1)  (mitochondrial membrane)
   Genes: C5DQZ6_ZYGRC

664. MLCL (2-18:1, 3-16:0, 4-18:1):PC (1-18:0, 2-18:1) acyltransferase, mitochondrial membrane, EC 2.3.1.23
   monolysocardiolipin (2-18:1, 3-16:0, 4-18:1) + phosphatidylcholine (1-18:0, 2-18:1) => 1-acylglycerophosphocholine (18:0) + cardiolipin (1-18:1, 2-18:1, 3-16:0, 4-18:1)  (mitochondrial membrane)
   Genes: C5DQZ6_ZYGRC

665. MLCL (2-18:1, 3-18:0, 4-16:1):PC (1-18:0, 2-18:1) acyltransferase, mitochondrial membrane (reversible), EC 2.3.1.23
   1-acylglycerophosphocholine (18:0) + cardiolipin (1-18:1, 2-18:1, 3-18:0, 4-16:1) => monolysocardiolipin (2-18:1, 3-18:0, 4-16:1) + phosphatidylcholine (1-18:0, 2-18:1)  (mitochondrial membrane)
   Genes: C5DQZ6_ZYGRC

666. MLCL (2-18:1, 3-16:1, 4-18:1):PC (1-18:0, 2-18:1) acyltransferase, mitochondrial membrane, EC 2.3.1.23
   monolysocardiolipin (2-18:1, 3-16:1, 4-18:1) + phosphatidylcholine (1-18:0, 2-18:1) => 1-acylglycerophosphocholine (18:0) + cardiolipin (1-18:1, 2-18:1, 3-16:1, 4-18:1)  (mitochondrial membrane)
   Genes: C5DQZ6_ZYGRC

667. MLCL (2-18:1, 3-18:1, 4-16:1):PC (1-18:0, 2-18:1) acyltransferase, mitochondrial membrane (reversible), EC 2.3.1.23
   1-acylglycerophosphocholine (18:0) + cardiolipin (1-18:1, 2-18:1, 3-18:1, 4-16:1) => monolysocardiolipin (2-18:1, 3-18:1, 4-16:1) + phosphatidylcholine (1-18:0, 2-18:1)  (mitochondrial membrane)
   Genes: C5DQZ6_ZYGRC

668. MLCL (1-16:0, 2-16:1, 4-16:1):PC (1-18:0, 2-18:1) acyltransferase, mitochondrial membrane, EC 2.3.1.23
   monolysocardiolipin (1-16:0, 2-16:1, 4-16:1) + phosphatidylcholine (1-18:0, 2-18:1) => cardiolipin (1-16:0, 2-16:1, 3-18:1, 4-16:1) + 1-acylglycerophosphocholine (18:0)  (mitochondrial membrane)
   Genes: C5DQZ6_ZYGRC

669. CL (1-16:0, 2-16:1, 3-18:1, 4-16:1) phospholipase (1-position), mitochondrial membrane, EC 3.5.1.-
   H2O + cardiolipin (1-16:0, 2-16:1, 3-18:1, 4-16:1) => H+ + palmitate + monolysocardiolipin (2-16:1, 3-18:1, 4-16:1)  (mitochondrial membrane)
   Genes: C5DT80_ZYGRC

670. MLCL (1-16:0, 2-16:1, 4-16:1):PC (1-16:0, 2-18:1) acyltransferase, mitochondrial membrane (reversible), EC 2.3.1.23
   cardiolipin (1-16:0, 2-16:1, 3-18:1, 4-16:1) + 1-acylglycerophosphocholine (16:0) => monolysocardiolipin (1-16:0, 2-16:1, 4-16:1) + phosphatidylcholine (1-16:0, 2-18:1)  (mitochondrial membrane)
   Genes: C5DQZ6_ZYGRC

671. MLCL (1-16:0, 2-16:1, 4-16:1):PC (1-16:0, 2-16:1) acyltransferase, mitochondrial membrane, EC 2.3.1.23
   monolysocardiolipin (1-16:0, 2-16:1, 4-16:1) + phosphatidylcholine (1-16:0, 2-16:1) => cardiolipin (1-16:0, 2-16:1, 3-16:1, 4-16:1) + 1-acylglycerophosphocholine (16:0)  (mitochondrial membrane)
   Genes: C5DQZ6_ZYGRC

672. CL (1-16:0, 2-16:1, 3-16:1, 4-16:1) phospholipase (1-position), mitochondrial membrane, EC 3.5.1.-
   H2O + cardiolipin (1-16:0, 2-16:1, 3-16:1, 4-16:1) => H+ + palmitate + monolysocardiolipin (2-16:1, 3-16:1, 4-16:1)  (mitochondrial membrane)
   Genes: C5DT80_ZYGRC

673. MLCL (1-16:0, 2-16:1, 4-16:1):PC (1-16:0, 2-16:1) acyltransferase, mitochondrial membrane (reversible), EC 2.3.1.23
   cardiolipin (1-16:0, 2-16:1, 3-16:1, 4-16:1) + 1-acylglycerophosphocholine (16:0) => monolysocardiolipin (1-16:0, 2-16:1, 4-16:1) + phosphatidylcholine (1-16:0, 2-16:1)  (mitochondrial membrane)
   Genes: C5DQZ6_ZYGRC

674. MLCL (1-16:0, 2-16:1, 4-16:1):PC (1-16:1, 2-16:1) acyltransferase, mitochondrial membrane, EC 2.3.1.23
   monolysocardiolipin (1-16:0, 2-16:1, 4-16:1) + phosphatidylcholine (1-16:1, 2-16:1) => cardiolipin (1-16:0, 2-16:1, 3-16:1, 4-16:1) + 1-acylglycerophosphocholine (16:1)  (mitochondrial membrane)
   Genes: C5DQZ6_ZYGRC

675. MLCL (1-16:0, 2-16:1, 4-16:1):PC (1-16:1, 2-16:1) acyltransferase, mitochondrial membrane (reversible), EC 2.3.1.23
   cardiolipin (1-16:0, 2-16:1, 3-16:1, 4-16:1) + 1-acylglycerophosphocholine (16:1) => monolysocardiolipin (1-16:0, 2-16:1, 4-16:1) + phosphatidylcholine (1-16:1, 2-16:1)  (mitochondrial membrane)
   Genes: C5DQZ6_ZYGRC